CDP-diacylglycerol biosynthesis in Campylobacter ureolyticus ACS-301-V-Sch3b

Class: Phospholipid metabolism. Proteins placed by automatic annotation (unreviewed entries).

Sub-pathway: CDP-diacylglycerol from sn-glycerol 3-phosphate
Step 2 of 3: 1-acylglycerol-3-phosphate O-acyltransferase (EC 2.3.1.51). Genes: HMPREF9309_00027 (S3XXY6)
  a 1-acyl-sn-glycero-3-phosphate + an acyl-CoA = a 1,2-diacyl-sn-glycero-3-phosphate + CoA [RHEA:19709]
Step 3 of 3: phosphatidate cytidylyltransferase (EC 2.7.7.41). Genes: HMPREF9309_00680 (S3XGA4)
  a 1,2-diacyl-sn-glycero-3-phosphate + CTP + H(+) = a CDP-1,2-diacyl-sn-glycerol + diphosphate [RHEA:16229]
